Coenzyme metabolism > thiamine pyrophosphate biosynthesis
Carica papaya, MapMan bin assignment (PLAZA 5.0)

Identifier: 7.2
Parent bin: Coenzyme metabolism
Child terms with annotated genes: Coenzyme metabolism > thiamine pyrophosphate biosynthesis > hydroxymethylpyrimidine diphosphate biosynthesis (8); Coenzyme metabolism > thiamine pyrophosphate biosynthesis > thiazole biosynthesis (2)

Coenzyme metabolism > thiamine pyrophosphate biosynthesis > hydroxymethylpyrimidine diphosphate biosynthesis (8):
- Cpa.g.sc31.103
- Cpa.g.sc31.106
- Cpa.g.sc87.32
- Cpa.g.sc51.3
- Cpa.g.c34456.1
- Cpa.g.sc31.109
- Cpa.g.sc87.31
- Cpa.g.sc112.53

Coenzyme metabolism > thiamine pyrophosphate biosynthesis > thiazole biosynthesis (2):
- Cpa.g.sc59.72
- Cpa.g.sc97.56
